beta-Alanine metabolism - Natrinema thermotolerans
KEGG pathway hjt00410
Organism: Natrinema thermotolerans (Prokaryotes > Archaea > Methanobacteriota > Natrinema)
Genes are placed on KEGG's reference pathway by orthology. The organism may not use every step.
Class: Metabolism > Metabolism of other amino acids

[Reactions]
- beta-Alanine <=> 3-Oxopropanoate. beta-Alanine + 2-Oxoglutarate <=> 3-Oxopropanoate + L-Glutamate (R00908, EC 2.6.1.19). Catalysed by 4-aminobutyrate aminotransferase: DVR14_13185; 4-aminobutyrate aminotransferase / (S)-3-amino-2-methylpropionate transaminase / 5-aminovalerate transaminase: DVR14_14810.
- beta-Alanine => D-4'-Phosphopantothenate. ATP + (R)-4-Phosphopantoate + beta-Alanine <=> AMP + Diphosphate + D-4'-Phosphopantothenate (R09379, EC 6.3.2.36). Catalysed by 4-phosphopantoate---beta-alanine ligase: DVR14_14065.
- L-Aspartate => beta-Alanine. L-Aspartate <=> beta-Alanine + CO2 (R00489, EC 4.1.1.11). Catalysed by tyrosine decarboxylase / aspartate 1-decarboxylase: mfnA (DVR14_06700).
- 3-Aminopropanal => beta-Alanine. 3-Aminopropanal + NAD+ + H2O <=> beta-Alanine + NADH + H+ (R00904, EC 1.2.1.3). Catalysed by aldehyde dehydrogenase (NAD+): DVR14_02375, DVR14_04520, DVR14_08010, DVR14_08190, DVR14_17375, DVR14_21505.
- 4-Aminobutyraldehyde => 4-Aminobutanoate. 4-Aminobutyraldehyde + NAD+ + H2O <=> 4-Aminobutanoate + NADH + H+ (R02549, EC 1.2.1.3). Catalysed by aldehyde dehydrogenase (NAD+): DVR14_02375, DVR14_04520, DVR14_08010, DVR14_08190, DVR14_17375, DVR14_21505.
